Zfyve19
Organism: Mus musculus (translated from human by orthology)
Evidence: text mining, prediction, high-throughput screens or automatic expansion of pathway diagrams; not curated as such by hand
Identifier: Q9DAZ9
Protein name: Abscission/NoCut checkpoint regulator

Text-mined or predicted regulation:
Transcription factors without a cited paper, each regulates transcription of Zfyve19: E2f4, Ets1, Foxp1, Hnf4a, Tfap2c [PAZAR, DoRothEA confidence D]; Pax5 [ENCODE-proximal]; Thap11 [ReMap, DoRothEA confidence D]